# Lipid metabolism > lipid trafficking > endoplasmic reticulum-plastid lipid transfer > phospholipid transverse translocation > phospholipid scramblase

Organism: Asparagus officinalis
Source: MapMan bin assignment (PLAZA 5.0)

Genes assigned to this bin (1):
- evm.TU.AsparagusV1_10.89.V1.1

Identifier: 5.8.2.1.2
Parent bin: Lipid metabolism > lipid trafficking > endoplasmic reticulum-plastid lipid transfer > phospholipid transverse translocation
